EMBL GEMs Chromohalobacter salexigens DSM 3043: Threonine and Lysine Metabolism
Organism: Chromohalobacter salexigens DSM 3043
12 reactions and 15 genes.
The model file names no subsystems; reactions are grouped by the subsystem or pathway that their identifiers have in BiGG, VMH, KEGG or MetaCyc, so a group may be only a fragment of its pathway.

1. Aspartate-semialdehyde dehydrogenase (ASAD), EC 1.2.1.11
   L-Aspartate 4-semialdehyde + NADP+ + Phosphate ⇌ 4-Phospho-L-aspartate + H+ + NADPH  (cytosol)
   Genes: asd

2. Aspartate kinase (ASPK), EC 2.7.2.4
   L-Aspartate + ATP ⇌ 4-Phospho-L-aspartate + ADP  (cytosol)
   Genes: CSAL_RS03225

3. L-allo-threonine dehydrogenase (ATHRDHr), EC 1.1.1.381
   L-Allo-threonine + NADP+ ⇌ L-2-Amino-3-oxobutanoate + H+ + NADPH  (cytosol)
   Genes: CSAL_RS13585

4. Dihydrodipicolinate synthase (DHDPS)
   L-Aspartate 4-semialdehyde + Pyruvate → 2,3-Dihydrodipicolinate + H+ + 2 H2O  (cytosol)
   Genes: CSAL_RS13695 or dapA

5. Dihydrodipicolinate reductase (NADPH) (DHDPRy), EC 1.3.1.26
   2,3-Dihydrodipicolinate + H+ + NADPH → NADP+ + 2,3,4,5-Tetrahydrodipicolinate  (cytosol)
   Genes: dapB

6. Tetrahydrodipicolinate succinylase (THDPS), EC 2.3.1.117
   H2O + Succinyl-CoA + 2,3,4,5-Tetrahydrodipicolinate → CoA + N-Succinyl-2-L-amino-6-oxoheptanedioate  (cytosol)
   Genes: dapD

7. Succinyldiaminopimelate transaminase (SDPTA), EC 2.6.1.17
   2-Oxoglutarate + N-Succinyl-LL-2,6-diaminoheptanedioate ⇌ L-Glutamate + N-Succinyl-2-L-amino-6-oxoheptanedioate  (cytosol)
   Genes: dapC or CSAL_RS14210

8. Homoserine kinase (HSK), EC 2.7.1.39
   ATP + L-Homoserine → ADP + H+ + O-Phospho-L-homoserine  (cytosol)
   Genes: CSAL_RS02830

9. Threonine synthase (THRS), EC 4.2.3.1
   H2O + O-Phospho-L-homoserine → Phosphate + L-Threonine  (cytosol)
   Genes: thrC

10. Succinyl-diaminopimelate desuccinylase (SDPDS), EC 3.5.1.18
   H2O + N-Succinyl-LL-2,6-diaminoheptanedioate → LL-2,6-Diaminoheptanedioate + Succinate  (cytosol)
   Genes: WP_011505341.1 or dapE

11. Diaminopimelate epimerase (DAPE), EC 5.1.1.7
   LL-2,6-Diaminoheptanedioate ⇌ Meso-2,6-Diaminoheptanedioate  (cytosol)
   Genes: dapF

12. Diaminopimelate decarboxylase (DAPDC), EC 4.1.1.20
   Meso-2,6-Diaminoheptanedioate + H+ → CO2 + L-Lysine  (cytosol)
   Genes: lysA

Genes: asd, CSAL_RS03225, CSAL_RS13585, lysA, dapF, dapB, CSAL_RS13695, dapA, CSAL_RS02830, WP_011505341.1, dapE, dapC, CSAL_RS14210, dapD, thrC